Organism: Setaria italica
Source: PlantRegMap
Method: promoter motif matches that lie in conserved elements or pass the FunTFBS conservation filter

Targets with a functional binding site (FunTFBS) (9):
Seita.2G332600, Seita.3G108600, Seita.3G112700, Seita.3G225300, Seita.5G263500, Seita.5G346100, Seita.8G027700, Seita.9G342600, Seita.9G500900

Targets with a motif in a conserved element (30):
Seita.9G071800, Seita.9G320700, Seita.1G344500, Seita.2G270500, Seita.4G083500, Seita.5G311600, Seita.7G134700, Seita.5G301100, Seita.6G181700, Seita.2G270600, Seita.9G424200, Seita.2G444000, Seita.3G172600, Seita.2G310900, Seita.3G095500, Seita.9G158000, Seita.6G140600, Seita.1G278500, Seita.7G264700, Seita.9G167500, Seita.3G170000, Seita.4G083600, Seita.9G079800, Seita.5G314400, Seita.3G328300,
Seita.6G238400, Seita.4G225500, Seita.4G083300, Seita.7G265200, Seita.4G278800

Regulon: Seita.4G212900 targets
